Inositol phosphate metabolism - Prunus persica (peach)
KEGG pathway pper00562
Organism: Prunus persica (peach) (Eukaryotes > Plants > Eudicots > Rose family)
Derived from the reference map by orthology, which does not show that the pathway is active here.
Class: Metabolism > Carbohydrate metabolism

Inositol phosphate metabolism, Ins(1,3,4)P3 => phytate (module M00132, complete in this genome)
1. 1D-myo-Inositol 1,3,4-trisphosphate => 1D-myo-Inositol 1,3,4,6-tetrakisphosphate. ATP + 1D-myo-Inositol 1,3,4-trisphosphate <=> ADP + 1D-myo-Inositol 1,3,4,6-tetrakisphosphate (R03429, EC 2.7.1.159). Catalysed by inositol-1,3,4-trisphosphate 5/6-kinase / inositol-tetrakisphosphate 1-kinase: 18767691, 18777458, 18792697, 18785753; inositol-1,3,4-trisphosphate 5/6-kinase: 18769098.
2. 1D-myo-Inositol 1,3,4,6-tetrakisphosphate => 1D-myo-Inositol 1,3,4,5,6-pentakisphosphate. ATP + 1D-myo-Inositol 1,3,4,6-tetrakisphosphate <=> ADP + 1D-myo-Inositol 1,3,4,5,6-pentakisphosphate (R03478, EC 2.7.1.140). Catalysed by inositol-polyphosphate multikinase: 18776852.
3. 1D-myo-Inositol 1,3,4,5,6-pentakisphosphate => Phytic acid. Phytic acid + ADP <=> 1D-myo-Inositol 1,3,4,5,6-pentakisphosphate + ATP (R05202, EC 2.7.1.158). Catalysed by inositol-pentakisphosphate 2-kinase: 18790397, 18792552.

Inositol phosphate metabolism, PI=> PIP2 => Ins(1,4,5)P3 => Ins(1,3,4,5)P4 (module M00130, partly present)
1. 1-Phosphatidyl-D-myo-inositol => 1-Phosphatidyl-1D-myo-inositol 4-phosphate. ATP + 1-Phosphatidyl-D-myo-inositol <=> ADP + 1-Phosphatidyl-1D-myo-inositol 4-phosphate (R03361, EC 2.7.1.67). Catalysed by phosphatidylinositol 4-kinase A: 18766902; phosphatidylinositol 4-kinase B: 18783207.
2. 1-Phosphatidyl-1D-myo-inositol 4-phosphate => 1-Phosphatidyl-D-myo-inositol 4,5-bisphosphate. ATP + 1-Phosphatidyl-1D-myo-inositol 4-phosphate <=> ADP + 1-Phosphatidyl-D-myo-inositol 4,5-bisphosphate (R03469, EC 2.7.1.68). Catalysed by 1-phosphatidylinositol-4-phosphate 5-kinase: 18787534, 18771021, 18784716, 18769534, 18791663, 18793973.
3. 1-Phosphatidyl-D-myo-inositol 4,5-bisphosphate => D-myo-Inositol 1,4,5-trisphosphate. 1-Phosphatidyl-D-myo-inositol 4,5-bisphosphate + H2O <=> D-myo-Inositol 1,4,5-trisphosphate + 1,2-Diacyl-sn-glycerol (R03435, EC 3.1.4.11). Catalysed by phosphatidylinositol phospholipase C, delta: 18773491, 18772015, 18774669, 18785526, 18785127.
4. D-myo-Inositol 1,4,5-trisphosphate => 1D-myo-Inositol 1,3,4,5-tetrakisphosphate. Reaction R03433. No gene is listed for this step.

Further reactions
1D-myo-Inositol 1,3,4,5-tetrakisphosphate => 1D-myo-Inositol 1,3,4-trisphosphate. 1D-myo-Inositol 1,3,4,5-tetrakisphosphate + H2O <=> 1D-myo-Inositol 1,3,4-trisphosphate + Orthophosphate (R03430, EC 3.1.3.56). Catalysed by type I inositol polyphosphate 5-phosphatase IP5P1/2: 18776220.
1D-myo-Inositol 1,3,4-trisphosphate => D-myo-Inositol 3,4-bisphosphate. 1D-myo-Inositol 1,3,4-trisphosphate + H2O <=> D-myo-Inositol 3,4-bisphosphate + Orthophosphate (R03427, EC 3.1.3.57). Catalysed by 3'(2'), 5'-bisphosphate nucleotidase / inositol polyphosphate 1-phosphatase: 18779780.
1D-myo-Inositol 3-phosphate => myo-Inositol. 1D-myo-Inositol 3-phosphate + H2O <=> myo-Inositol + Orthophosphate (R01187, EC 3.1.3.25). Catalysed by myo-inositol-1(or 4)-monophosphatase: 18780707; inositol-phosphate phosphatase / L-galactose 1-phosphate phosphatase: 18779066; inositol-phosphate phosphatase / L-galactose 1-phosphate phosphatase / histidinol-phosphatase: 18768639.
1-Phosphatidyl-D-myo-inositol => Inositol 1-phosphate. 1-Phosphatidyl-D-myo-inositol + H2O <=> Inositol 1-phosphate + 1,2-Diacyl-sn-glycerol (R03332, EC 3.1.4.11, 3.1.4.3). Catalysed by phospholipase C: 18777378, 18781249, 18772148, 18786551, 18785570; phosphatidylinositol phospholipase C, delta: 18773491, 18772015, 18774669, 18785526, 18785127.
Inositol 1-phosphate => myo-Inositol. Inositol 1-phosphate + H2O <=> myo-Inositol + Orthophosphate (R01185, EC 3.1.3.25). Catalysed by myo-inositol-1(or 4)-monophosphatase: 18780707; inositol-phosphate phosphatase / L-galactose 1-phosphate phosphatase: 18779066; inositol-phosphate phosphatase / L-galactose 1-phosphate phosphatase / histidinol-phosphatase: 18768639.
3-Oxopropanoate => Acetyl-CoA. 3-Oxopropanoate + CoA + NAD+ <=> Acetyl-CoA + CO2 + NADH + H+ (R00705, EC 1.2.1.18, 1.2.1.27). Catalysed by malonate-semialdehyde dehydrogenase (acetylating) / methylmalonate-semialdehyde dehydrogenase: 18766536, 18766983, 18773680.
3-Oxopropanoate => Acetyl-CoA. 3-Oxopropanoate + CoA + NADP+ <=> Acetyl-CoA + CO2 + NADPH + H+ (R00706, EC 1.2.1.18). Catalysed by malonate-semialdehyde dehydrogenase (acetylating) / methylmalonate-semialdehyde dehydrogenase: 18766536, 18766983, 18773680.
Glycerone phosphate => D-Glyceraldehyde 3-phosphate. D-Glyceraldehyde 3-phosphate <=> Glycerone phosphate (R01015, EC 5.3.1.1). Catalysed by triosephosphate isomerase (TIM): 18772258, 18785104, 18767286.
myo-Inositol => D-Glucuronate. myo-Inositol + Oxygen <=> D-Glucuronate + H2O (R01184, EC 1.13.99.1). Catalysed by inositol oxygenase: 18784382, 18776577, 18771383, 18777597, 18790292.
myo-Inositol => 1-Phosphatidyl-D-myo-inositol. CDP-diacylglycerol + myo-Inositol <=> CMP + 1-Phosphatidyl-D-myo-inositol (R01802, EC 2.7.8.11). Catalysed by CDP-diacylglycerol--inositol 3-phosphatidyltransferase: 18771371.
1-Phosphatidyl-D-myo-inositol => 1-Phosphatidyl-1D-myo-inositol 3-phosphate. ATP + 1-Phosphatidyl-D-myo-inositol <=> ADP + 1-Phosphatidyl-1D-myo-inositol 3-phosphate (R03362, EC 2.7.1.137). Catalysed by phosphatidylinositol 3-kinase: 18789049.
1-Phosphatidyl-1D-myo-inositol 3-phosphate => 1-Phosphatidyl-D-myo-inositol. 1-Phosphatidyl-1D-myo-inositol 3-phosphate + H2O <=> 1-Phosphatidyl-D-myo-inositol + Orthophosphate (R03363, EC 3.1.3.67). Catalysed by phosphatidylinositol-3,4,5-trisphosphate 3-phosphatase and dual-specificity protein phosphatase PTEN: 18767951, 18783654, 18774841.
Phosphatidylinositol-3,4,5-trisphosphate => 1-Phosphatidyl-D-myo-inositol 4,5-bisphosphate. Phosphatidylinositol-3,4,5-trisphosphate + H2O <=> 1-Phosphatidyl-D-myo-inositol 4,5-bisphosphate + Orthophosphate (R04513, EC 3.1.3.67). Catalysed by phosphatidylinositol-3,4,5-trisphosphate 3-phosphatase and dual-specificity protein phosphatase PTEN: 18767951, 18783654, 18774841.
1-Phosphatidyl-1D-myo-inositol 3-phosphate => 1-Phosphatidyl-1D-myo-inositol 3,5-bisphosphate. ATP + 1-Phosphatidyl-1D-myo-inositol 3-phosphate <=> ADP + 1-Phosphatidyl-1D-myo-inositol 3,5-bisphosphate (R05802, EC 2.7.1.150). Catalysed by 1-phosphatidylinositol-3-phosphate 5-kinase: 18767912, 18771295, 18781849, 18793898.
1-Phosphatidyl-1D-myo-inositol 3,5-bisphosphate => 1-Phosphatidyl-1D-myo-inositol 5-phosphate. 1-Phosphatidyl-1D-myo-inositol 3,5-bisphosphate + H2O <=> 1-Phosphatidyl-1D-myo-inositol 5-phosphate + Orthophosphate (R10928, EC 3.1.3.95). Catalysed by myotubularin-related protein 1/2: 18785424.
1-Phosphatidyl-1D-myo-inositol 3,5-bisphosphate => 1-Phosphatidyl-1D-myo-inositol 3-phosphate. 1-Phosphatidyl-1D-myo-inositol 3,5-bisphosphate + H2O <=> 1-Phosphatidyl-1D-myo-inositol 3-phosphate + Orthophosphate (R12124, EC 3.1.3.-). Catalysed by phosphatidylinositol 3,5-bisphosphate 5-phosphatase: 18782833, 18790855, 18769972.
1-Phosphatidyl-1D-myo-inositol 4-phosphate => 1-Phosphatidyl-D-myo-inositol. 1-Phosphatidyl-1D-myo-inositol 4-phosphate + H2O <=> 1-Phosphatidyl-D-myo-inositol + Orthophosphate (R11680, EC 3.1.3.-). Catalysed by phosphatidylinositol 4-phosphatase: 18771820, 18773083.
myo-Inositol => 1D-myo-Inositol 3-phosphate. ATP + myo-Inositol <=> ADP + 1D-myo-Inositol 3-phosphate (R07279, EC 2.7.1.64). Catalysed by 1D-myo-inositol 3-kinase: 18774215.
D-myo-Inositol 1,4,5-trisphosphate => 1D-myo-Inositol 1,4-bisphosphate. D-myo-Inositol 1,4,5-trisphosphate + H2O <=> 1D-myo-Inositol 1,4-bisphosphate + Orthophosphate (R03394, EC 3.1.3.56). Catalysed by type I inositol polyphosphate 5-phosphatase IP5P1/2: 18776220.
1D-myo-Inositol 1,4-bisphosphate => myo-Inositol 4-phosphate. 1D-myo-Inositol 1,4-bisphosphate + H2O <=> myo-Inositol 4-phosphate + Orthophosphate (R03393, EC 3.1.3.57). Catalysed by 3'(2'), 5'-bisphosphate nucleotidase / inositol polyphosphate 1-phosphatase: 18779780.
myo-Inositol 4-phosphate => myo-Inositol. myo-Inositol 4-phosphate + H2O <=> myo-Inositol + Orthophosphate (R01186, EC 3.1.3.25). Catalysed by myo-inositol-1(or 4)-monophosphatase: 18780707; inositol-phosphate phosphatase / L-galactose 1-phosphate phosphatase: 18779066; inositol-phosphate phosphatase / L-galactose 1-phosphate phosphatase / histidinol-phosphatase: 18768639.
D-myo-Inositol 1,4,5-trisphosphate => 1D-myo-Inositol 1,4,5,6-tetrakisphosphate. ATP + D-myo-Inositol 1,4,5-trisphosphate <=> ADP + 1D-myo-Inositol 1,4,5,6-tetrakisphosphate (R05800, EC 2.7.1.151). Catalysed by inositol-polyphosphate multikinase: 18776852.
1D-myo-Inositol 1,4,5,6-tetrakisphosphate => 1D-myo-Inositol 1,3,4,5,6-pentakisphosphate. ATP + 1D-myo-Inositol 1,4,5,6-tetrakisphosphate <=> ADP + 1D-myo-Inositol 1,3,4,5,6-pentakisphosphate (R05801, EC 2.7.1.151). Catalysed by inositol-polyphosphate multikinase: 18776852.
1D-myo-Inositol 1,3,4,5-tetrakisphosphate => D-myo-Inositol 1,4,5-trisphosphate. 1D-myo-Inositol 1,3,4,5-tetrakisphosphate + H2O <=> D-myo-Inositol 1,4,5-trisphosphate + Orthophosphate (R03434, EC 3.1.3.62). Catalysed by multiple inositol-polyphosphate phosphatase / 2,3-bisphosphoglycerate 3-phosphatase: 18785898.
1D-myo-Inositol 1,3,4-trisphosphate => 1D-myo-Inositol 1,3,4,5-tetrakisphosphate. ATP + 1D-myo-Inositol 1,3,4-trisphosphate <=> ADP + 1D-myo-Inositol 1,3,4,5-tetrakisphosphate (R03428, EC 2.7.1.159). Catalysed by inositol-1,3,4-trisphosphate 5/6-kinase / inositol-tetrakisphosphate 1-kinase: 18767691, 18777458, 18792697, 18785753; inositol-1,3,4-trisphosphate 5/6-kinase: 18769098.
1D-myo-Inositol 3,4,5,6-tetrakisphosphate <=> 1D-myo-Inositol 1,3,4,5,6-pentakisphosphate. ATP + 1D-myo-Inositol 3,4,5,6-tetrakisphosphate <=> ADP + 1D-myo-Inositol 1,3,4,5,6-pentakisphosphate (R03479, EC 2.7.1.134). Catalysed by inositol-1,3,4-trisphosphate 5/6-kinase / inositol-tetrakisphosphate 1-kinase: 18767691, 18777458, 18792697, 18785753.
D-Glucose 6-phosphate <=> 1D-myo-Inositol 3-phosphate (R07324, EC 5.5.1.4). Catalysed by myo-inositol-1-phosphate synthase: 18774523.

Modules complete in this genome
Inositol phosphate metabolism, Ins(1,3,4)P3 => phytate (M00132)
UDP-GlcA biosynthesis, myo-inositol => GlcA => UDP-GlcA (M00994)
